Organism: Selaginella moellendorffii
Source: PlantRegMap
Method: promoter scan with the factor's binding motif, no further support

Genes with the motif in their promoter (517):
230116, 8583, 231581, 87975, 422914, 181288, 131219, 427853, 76289, 129900, 406909, 90947, 121260, 446519, 149363, 84506, 405550, 122426, 177477, 437388, 405286, 418458, 78418, 96831, 423653,
446098, 152133, 444483, 143081, 444521, 123396, 144593, 412905, 439556, 412212, 34337, 270353, 232261, 78848, 8199, 426365, 77620, 111632, 266995, 402256, 13999, 438143, 268399, 443665, 403857,
441807, 90502, 444190, 150195, 407778, 103249, 83981, 100996, 438274, 76990, 234816, 404255, 100028, 423943, 183794, 438647, 143123, 138978, 444270, 404058, 36937, 150266, 439314, 79987, 24414,
55016, 177305, 415212, 408058, 115750, 445158, 448736, 170465, 409900, 231484, 4826, 423095, 227932, 26721, 145865, 438593, 61257, 449156, 413327, 407204, 413033, 422324, 54354, 124989, 441510,
430127, 417984, 74600, 437453, 418923, 415798, 72148, 418360, 169833, 430642, 87193, 236225, 419653, 432046, 404349, 437275, 413288, 102245, 149357, 403293, 228566, 403042, 447511, 76776, 35457,
88024, 428809, 427940, 109814, 99509, 92777, 228191, 227818, 116484, 440462, 73652, 106533, 82045, 96286, 447153, 405643, 107825, 131657, 406963, 439656, 9293, 439273, 80728, 67913, 37056,
420212, 145414, 445280, 81276, 408224, 141785, 28777, 418612, 228916, 404005, 78325, 96727, 98520, 417780, 271394, 93661, 78512, 437757, 427552, 402819, 402645, 122410, 154232, 233488, 416617,
428883, 92339, 448565, 176463, 439685, 149251, 422856, 421582, 170447, 444515, 176472, 26754, 405969, 437887, 415475, 158309, 122416, 141846, 149863, 447461, 110434, 430318, 153433, 443165, 100351,
118982, 78179, 97896, 96287, 409669, 141243, 167817, 175858, 90062, 408848, 39385, 411129, 409480, 414183, 7665, 72369, 80086, 405176, 423101, 157387, 418362, 272366, 234811, 101205, 441332,
413787, 81712, 446995, 105758, 424332, 422915, 14639, 146686, 416436, 122526, 411776, 156907, 420459, 407203, 411299, 438284, 228943, 99767, 269627, 438774, 442057, 89921, 77390, 425647, 430442,
271141, 104980, 422809, 406972, 102690, 444189, 412371, 75138, 421811, 405801, 85643, 421707, 406990, 411153, 438339, 437908, 95422, 143272, 118817, 408232, 89324, 444078, 271048, 53072, 64323,
416379, 230918, 135524, 270312, 26984, 413476, 446260, 69544, 81161, 405821, 404533, 77443, 83698, 234671, 407652, 270706, 111393, 168397, 109721, 163635, 412497, 99338, 102603, 413461, 438667,
437764, 80641, 164100, 167855, 39366, 85404, 443175, 233433, 57295, 143805, 413086, 89942, 407081, 142613, 47188, 131886, 419836, 439274, 38502, 80644, 419448, 429328, 4673, 440489, 404059,
7606, 74342, 115600, 404357, 405276, 78287, 414686, 431298, 76748, 443977, 230150, 405036, 101023, 445660, 267431, 441572, 33152, 94768, 81531, 267769, 115805, 270532, 421625, 82287, 139046,
140273, 442126, 432357, 72031, 7568, 97742, 59591, 233579, 115339, 99612, 172637, 419094, 175921, 423125, 438958, 428836, 130493, 184168, 443974, 99484, 269334, 39145, 411249, 408995, 163802,
430576, 423776, 75561, 424843, 421618, 146417, 84321, 22903, 427660, 142600, 234271, 81713, 443383, 87167, 10732, 425104, 404327, 53859, 271198, 72909, 414750, 419323, 110504, 271273, 418199,
144212, 417391, 230186, 236988, 90522, 406091, 413349, 96603, 417949, 162537, 98882, 266643, 63143, 73590, 420644, 447008, 412627, 114010, 437686, 187336, 405585, 78303, 424128, 94334, 116300,
269004, 442467, 58063, 402804, 447274, 118690, 107620, 85461, 172230, 83553, 89039, 404614, 100958, 173723, 438648, 82268, 177104, 123292, 99727, 268515, 165030, 409681, 17213, 81961, 9047,
270498, 438270, 140536, 407487, 405570, 410292, 95369, 179372, 6359, 139300, 171031, 27555, 164856, 412962, 103062, 415966, 165632, 446307, 130585, 105852, 446494, 432187, 152152, 270566, 70033,
407059, 421602, 80592, 410291, 97781, 132360, 441959, 92401, 229825, 49084, 74651, 440562, 79513, 79178, 161006, 432170, 432609, 443960, 417938, 413845, 425099, 429168, 448213, 74992, 52199,
438899, 403004, 404082, 421812, 402070, 406243, 117099, 53105, 411308, 150370, 227859, 403227, 73644, 127914, 180035, 169256, 232336

Regulon: 99404 targets
